# Vancomycin resistance - Metabacillus elymi
KEGG pathway meku01502
Organism: Metabacillus elymi (Prokaryotes > Bacteria > Bacilli > Metabacillus)
Genes are placed on KEGG's reference pathway by orthology. The organism may not use every step.
Class: Human Diseases > Drug resistance: antimicrobial

Vancomycin (VCM) is a glycopeptide antibiotic agent that inhibits the synthesis of peptidolgycan in the production of bacterial cell walls. It is active in most Gram-positive bacteria and acts by binding to the D-Ala-D-Ala C-terminus of pentapeptide, thus blocking the addition of subunits to the peptidoglycan backbone. The resistance to VCM was first described among enterococci in the late 1980s in Europe. Subsequently, vancomycin-resistant enteococci (VRE) have been observed in many countries. The genes encoding resistance are carried on plasmids that can tranfer themselves from cell to cell and on tranponsons that can jump from plamids to the chromosome. Up to now, at least six resistance operon types are characterized, namely VanA, VanB, VanC, VanD, VanE and VanG. The VanA and VanB operons are detected on plasmids or in the chromosome, whereas the rest are found in the chromosome. In addition, Streptomyces, which is non-pathogenic, non-glycopeptide-producing actinomycete, also shows high-level resistance to VCM. In Streptomyces, novel genes (vanK and vanJ) are characterized with no counterparts found in the resistance clusters of pathogenic bacteria. The expression of vancomycin resistance pathway is induced by the VanS-VanR two component system, and D-Ala-D-Lac or D-Ala-D-Ser dipsipeptides are formed in place of D-Ala-D-Ala dipeptide. Thus, VCM cannot bind to pentadepsipeptide[D-Lac] or pentadepsipeptide[D-Ser]. The D-Ala-D-Lac variation shows high levels of resistance to VCM, especially in VanA type, wheras the D-Ala-D-Ser variation shows low levels of resistance. The modified pepidoglycan can interact with cross-linking enzymes (PBPs), thus cell wall is successfully formed.

Genes
  HUW50_10505: D-alanine--D-alanine ligase [K01921; EC 6.3.2.4]
  HUW50_10555: alanine racemase [K01775; EC 5.1.1.1]
  HUW50_10510: UDP-N-acetylmuramoyl-tripeptide--D-alanyl-D-alanine ligase [K01929; EC 6.3.2.10]
  HUW50_16400: UDP-N-acetylmuramoyl-tripeptide--D-alanyl-D-alanine ligase [K01929; EC 6.3.2.10]
  HUW50_20570: UDP-N-acetylmuramoyl-tripeptide--D-alanyl-D-alanine ligase [K01929; EC 6.3.2.10]
  HUW50_19270: phospho-N-acetylmuramoyl-pentapeptide-transferase [K01000; EC 2.7.8.13]
  murG (HUW50_19285): undecaprenyldiphospho-muramoylpentapeptide beta-N-acetylglucosaminyltransferase [K02563; EC 2.4.1.227]
  HUW50_25095: M15 family metallopeptidase [K07260; EC 3.4.17.14]
  HUW50_25580: M15 family metallopeptidase [K07260; EC 3.4.17.14]
